MapMan bin: Protein modification > lipidation > N-terminal myristoylation
Species: Oryza brachyantha
Database: MapMan bin assignment (PLAZA 5.0)
Identifier: 18.3.1
Parent bin: Protein modification > lipidation
Child terms with annotated genes: Protein modification > lipidation > N-terminal myristoylation > N-myristoyltransferase (1)

Protein modification > lipidation > N-terminal myristoylation > N-myristoyltransferase (1):
OB01G37340
